Alpha-ribazole biosynthesis in Robinsoniella peoriensis

Class: Nucleoside biosynthesis. Proteins placed by automatic annotation (unreviewed entries).

Sub-pathway: alpha-ribazole from 5,6-dimethylbenzimidazole
Step 1 of 2: nicotinate-nucleotide--dimethylbenzimidazole phosphoribosyltransferase (EC 2.4.2.21). Genes: cobT (DSM106044_00215, A0A4U8QQW0)
  5,6-dimethylbenzimidazole + nicotinate beta-D-ribonucleotide = alpha-ribazole 5'-phosphate + nicotinate + H(+) [RHEA:11196]
